# Clostridium perfringens CPI 39-1a

Carbohydrate-active enzymes of this genome, by CAZy family (locus or protein name [GenBank protein]).
Taxonomy ID: 1502
Lineage: cellular organisms; Bacteria; Bacillati; Bacillota; Clostridia; Eubacteriales; Clostridiaceae; Clostridium
Glycoside Hydrolases (GH) in 58 proteins; GlycosylTransferases (GT) in 24 proteins; Carbohydrate Esterases (CE) in 9 proteins; Carbohydrate-Binding Modules (CBM) in 25 proteins

GH1
  KLF42_12235 [UBK52593.1]
GH2
  KLF42_06745 [UBK54206.1]
  KLF42_04105 [UBK53702.1]
  KLF42_03850 [UBK53651.1]
GH4
  KLF42_01080 [UBK53131.1]
GH13
  KLF42_02260 [UBK53346.1]
GH20
  KLF42_05030 [UBK53870.1]
  KLF42_05560 [UBK53974.1]
GH23
  KLF42_10375 [UBK52264.1]
GH24
  KLF42_14645 [UBK54330.1]
  KLF42_14895 [UBK54378.1]
GH25
  KLF42_06950 [UBK51607.1]
  KLF42_14680 [UBK54336.1]
  KLF42_02100 [UBK53314.1]
GH29
  KLF42_03350 [UBK53556.1]
GH31
  KLF42_10800 [UBK52345.1]
  KLF42_12430 [UBK52622.1]
GH31+CBM32+CBM32
  KLF42_05885 [UBK54037.1]
GH32
  KLF42_08035 [UBK51817.1]
GH33
  KLF42_04470 (NanH) [UBK53765.1]
GH36
  KLF42_02570 [UBK53406.1]
GH38
  KLF42_10820 [UBK52349.1]
  KLF42_07500 [UBK51712.1]
  KLF42_04215 [UBK53720.1]
GH42
  KLF42_00920 [UBK54215.1]
GH73
  KLF42_03150 [UBK53516.1]
  KLF42_14395 [UBK54287.1]
  KLF42_06580 [UBK54174.1]
GH77
  KLF42_12425 (MalQ) [UBK52621.1]
GH84
  KLF42_06775 (NagK) [UBK51575.1]
GH84+CBM32
  KLF42_04320 [UBK53740.1]
  KLF42_06595 (NagJ) [UBK54177.1]
GH84+CBM32+CBM32
  KLF42_01040 (NagH) [UBK53123.1]
GH84+CBMnc+CBMnc
  KLF42_08000 [UBK51810.1]
GH85+CBM32
  KLF42_01590 [UBK53215.1]
  KLF42_04055 [UBK53692.1]
GH95+CBM51
  KLF42_09780 [UBK52152.1]
GH101
  KLF42_06600 (fragment) [UBK54178.1]
GH112
  KLF42_02870 (GnpA) [UBK53465.1]
GH123
  KLF42_06740 [UBK54205.1]
GH125
  KLF42_02295 [UBK53353.1]
GH126
  KLF42_10370 [UBK52263.1]
GH133
  KLF42_12415 [UBK52619.1]
GH190
  KLF42_13615 [UBK52839.1]
GHnc
  KLF42_07645 [UBK51740.1]
  KLF42_00220 [UBK52981.1]
GT2
  KLF42_03135 [UBK53513.1]
  KLF42_03105 [UBK53507.1]
  KLF42_03615 [UBK53604.1]
  KLF42_10775 [UBK52340.1]
GT4
  KLF42_11570 [UBK52489.1]
  KLF42_02505 [UBK53394.1]
  KLF42_11550 [UBK52485.1]
  KLF42_02500 (fragment) [UBK53393.1]
  KLF42_02515 [UBK53396.1]
GT5
  KLF42_00435 (GlgA) [UBK54213.1]
GT26
  KLF42_09760 [UBK52148.1]
GT28
  KLF42_11485 [UBK54252.1]
  KLF42_10735 (fragment) [UBK54251.1]
  KLF42_03600 [UBK53601.1]
GT35
  KLF42_12420 [UBK52620.1]
  KLF42_00440 [UBK53013.1]
GT51
  KLF42_10225 [UBK52235.1]
GT119
  KLF42_09700 (SpovE) [UBK52137.1]
  KLF42_11095 (RodA) [UBK52404.1]
  KLF42_01830 [UBK53262.1]
GTnc
  KLF42_01495 [UBK53198.1]
  KLF42_09755 [UBK52147.1]
  KLF42_01490 [UBK53197.1]
  KLF42_01505 [UBK53200.1]
CE4
  KLF42_08440 [UBK51894.1]
  KLF42_07775 [UBK51766.1]
  KLF42_07920 [UBK51794.1]
  KLF42_09745 (PdaA) [UBK52145.1]
  KLF42_08130 [UBK51835.1]
  KLF42_09965 (PdaB) [UBK52184.1]
  KLF42_04090 [UBK53699.1]
CE7
  KLF42_08365 [UBK51879.1]
CE9
  KLF42_11305 (NagA) [UBK52444.1]
CBM32+CBM32+GH20+CBM32
  KLF42_04195 [UBK53716.1]
  KLF42_07225 [UBK51659.1]
CBM32+CBM40+GH33
  KLF42_02790 (NanJ) [UBK53450.1]
CBM34+GH13
  KLF42_03990 [UBK53679.1]
  KLF42_00445 [UBK53014.1]
CBM40+GH33
  KLF42_03645 (NanI) [UBK53610.1]
CBM41+CBM48+GH13+CBM41+GH13
  KLF42_04955 (PulA) [UBK53855.1]
CBM48+GH13
  KLF42_08135 (PulA) [UBK51836.1]
  KLF42_08325 (PulA) [UBK51871.1]
  KLF42_00430 (GlgB) [UBK53012.1]
  KLF42_08330 (GlgB) [UBK51872.1]
CBM50
  KLF42_11530 [UBK52481.1]
CBM51+CBM51
  KLF42_06785 [UBK51577.1]
CBMnc+CBM66+GH101
  KLF42_03495 [UBK53584.1]